Adenosylcobalamin biosynthesis in Sanguibacteroides justesenii

Class: Cofactor biosynthesis. Proteins placed by automatic annotation (unreviewed entries).

Sub-pathway: cob(II)yrinate a,c-diamide from sirohydrochlorin (anaerobic route)
Step 6 of 10: cobalt-precorrin-5B (C(1))-methyltransferase (EC 2.1.1.195). Genes: cbiD (BA92_08680, A0A0C3NDU4)
  Co-precorrin-5B + S-adenosyl-L-methionine = Co-precorrin-6A + S-adenosyl-L-homocysteine [RHEA:26285]
Step 10 of 10: cobyrinate a,c-diamide synthase (glutamine-hydrolyzing) (EC 6.3.5.11). Genes: cbiA (BA92_08645, A0A0C3R4D1)
  cob(II)yrinate + 2 L-glutamine + 2 ATP + 2 H2O = cob(II)yrinate a,c diamide + 2 L-glutamate + 2 ADP + 2 phosphate + 2 H(+) [RHEA:26289]

Sub-pathway: adenosylcobalamin from cob(II)yrinate a,c-diamide
Step 2 of 7: corrinoid adenosyltransferase (EC 2.5.1.17). Genes: BA92_00485 (A0A0C3MLD3), BA92_08610 (A0A0C3RDF4)
  2 cob(II)alamin + reduced [electron-transfer flavoprotein] + 2 ATP = 2 adenosylcob(III)alamin + 2 triphosphate + oxidized [electron-transfer flavoprotein] + 3 H(+) [RHEA:28671]
  2 cob(II)yrinate a,c diamide + reduced [electron-transfer flavoprotein] + 2 ATP = 2 adenosylcob(III)yrinate a,c-diamide + 2 triphosphate + oxidized [electron-transfer flavoprotein] + 3 H(+) [RHEA:11528]
Step 5 of 7: adenosylcobinamide-phosphate guanylyltransferase (EC 2.7.7.62); adenosylcobinamide kinase (EC 2.7.1.156). Genes: BA92_08580 (A0A0C3RDF1)
  adenosylcob(III)inamide phosphate + GTP + H(+) = adenosylcob(III)inamide-GDP + diphosphate [RHEA:22712]
  adenosylcob(III)inamide + GTP = adenosylcob(III)inamide phosphate + GDP + H(+) [RHEA:15765]
  adenosylcob(III)inamide + ATP = adenosylcob(III)inamide phosphate + ADP + H(+) [RHEA:15769]
Step 7 of 7: adenosylcobinamide-GDP ribazoletransferase (EC 2.7.8.26). Genes: cobS (BA92_08570, A0A0C3RFY3)
  alpha-ribazole 5'-phosphate + adenosylcob(III)inamide-GDP = adenosylcob(III)alamin 5'-phosphate + GMP + H(+) [RHEA:23560]
  alpha-ribazole + adenosylcob(III)inamide-GDP = adenosylcob(III)alamin + GMP + H(+) [RHEA:16049]

Not placed at a step:
Other members. Genes: cobD (BA92_08625, A0A0C3MCY1), cobQ (BA92_08615, A0A0C3NDT6), BA92_08705 (A0A0C3NDU8), BA92_08670 (A0A0C3R4D4), BA92_08665 (A0A0C3RFZ2)
